PPP3CA: predicted functional interactions
Reactome functional interaction network. Organism: Homo sapiens.

- PPP3CA has a predicted functional interaction (classifier score) with BCL2 (0.91), CRTC2 (0.93), GSK3B (0.88), MAPK7 (0.89), PPP2R2A (0.91), PPP3R2 (0.98), PTEN (0.91), RCAN1 (0.99), RCAN2 (0.98), RCAN3 (0.95).